Ligand: PCDHB5
Organism: Callithrix jacchus

Receptors in cell-cell communication lists:
- PCDHB5: listed by ConnectomeDB2025; inferred from the human pair; PMID 25171406, 35253643